eriodictyol C-glucosylation

Organism: Oryza meridionalis
Source: OmeridionalisCyc enzyme list, placed on PMN pathways by enzyme name (computationally predicted pathway/genome database)

Identifier: PWY-7188
Synonyms: eriodictyol C-glucosylation
Pathway class: Flavone Biosynthesis
Linked pathways: (2S)-eriodictyol -> luteolin biosynthesis
Expected taxonomic range: Viridiplantae
Expected taxonomic range: Viridiplantae
References: PMID 17404902, 1824129, 16651765, 12026171, 11172671, 20647377, 19411659, 16494903

Summary (from the reference record of this pathway):
C-glycosides are widespread in the plant kingdom and have been shown to occur in at least 20 families of angiosperms. Moreover, they have also been found in insects and microbes [PMID 17404902] and are attributed to a broad range of biological activities. They act as antioxidants [PMID 1824129], show antimicrobial activity [PMID 16651765], facilitate mycorrhizal symbioses [PMID 12026171], screen and protect from UV and are valuable agents in preventing lipoprotein oxidation and cancer development [PMID 11172671] in humans. C-glycosideflavonoids represent the largest group of C-glycosides and are especially dominant in cereals such as maize, wheat and rice [PMID 17404902]. The special attachment of the aglycone directly to the C1 of the pyranose ring of a sugar confers high structural stability to the C-glycosides which even withstand acidic treatment. The pathway has been shown to proceed via 2-hydroxyflavanone precursors. This first committed reaction of the pathway is catalyzed by a flavanone 2-hydroxylase which hydoxylates the corresponding flavanones [PMID 20647377]. The C-glycosyltransferase only acts on the open form of the 2-hydroxyflavanones, i.e. dibenzoylmethane tautomers which are subsequently glycosylated in either the 6C or 8C position of the A ring [PMID 19411659]. In vitro experiments showed that upon acidic treatment the 2-hydroxyflavanone glucosides were dehydrated to the corresponding flavones forming a mixture of 6C and 8C-glycosylflavones. However, in planta experiments demonstrated the existence of a C-glycosylflavanone dehydratase which preferentially catalyzed the formation of 6C-glycosylflavones [PMID 19411659]. C-glycosylflavones extracted from rice revealed a pattern of β-D-glucose attached to 6C and β-D-arabinopyranose attached to 8C of the A-ring whereas in wheat the pattern was β-D-glucose in 6C and β-D-xylopyranose in the 8C position [PMID 16494903]. To date the characterized C-glycosyltransferases only act on UDP-α-D-glucose in vitro [PMID 19411659] and the question whether or not one or more C-glycosyltransferases are involved in the pathway remains to be shown. Besides orientin and isoorientin various other C-glycosylflavones in cereals are produced from either (2S)-naringenin (see C-glycosylflavone biosynthesis I) or (2S)-pinocembrin (see C-glycosylflavone biosynthesis III).

Steps:
1. (2S)-eriodictyol + a reduced [NADPH-hemoprotein reductase] + dioxygen + H+ => 2-hydroxyeriodictyol + an oxidized [NADPH-hemoprotein reductase] + H2O (EC 1.14.14.162; RXN-14077)
   no enzyme is linked to this step in the database
2. 2-hydroxyeriodictyol <=> 1-(3,4-dihydroxyphenyl)-3-(2,4,6-trihydroxyphenyl)propane-1,3-dione + H+ (RXN-14078; spontaneous)
3. UDP-α-D-glucose + 1-(3,4-dihydroxyphenyl)-3-(2,4,6-trihydroxyphenyl)propane-1,3-dione => 1-(3,4-dihydroxyphenyl)-3-(3-C-glucosyl-2,4,6-trihydroxyphenyl)propane-1,3-dione + UDP + H+ (EC 2.4.1.360; RXN-14079)
   enzyme: 1-(3,4-dihydroxyphenyl)-3-(2,4,6-trihydroxyphenyl)propane-1,3-dione 3-C-glucosyltransferase, encoded by OMERI06G13210, OMERI06G13230, OMERI06G13280, OMERI06G13290, OMERI06G13300, OMERI06G13320
4. 1-(3,4-dihydroxyphenyl)-3-(3-C-glucosyl-2,4,6-trihydroxyphenyl)propane-1,3-dione => isoorientin + H2O (EC 4.2.1.M14; RXN-14081)
   no enzyme is linked to this step in the database
5. 1-(3,4-dihydroxyphenyl)-3-(3-C-glucosyl-2,4,6-trihydroxyphenyl)propane-1,3-dione => orientin + H2O (EC 4.2.1.M14; RXN-14082)
   no enzyme is linked to this step in the database
   follows step 3

Genes (6): OMERI06G13210, OMERI06G13230, OMERI06G13280, OMERI06G13290, OMERI06G13300, OMERI06G13320
